Pathway: Base excision repair - Metarhizium robertsii
KEGG pathway maj03410
Organism: Metarhizium robertsii (Eukaryotes > Fungi > Ascomycetes > Sordariomycetes)
Derived from the reference map by orthology, which does not show that the pathway is active here.
Class: Genetic Information Processing > Replication and repair

[Genes]
MAA_04344: N-glycosylase/DNA lyase [K03660; EC 3.2.2.-, 4.2.99.18]
MAA_02902: hypothetical protein [K10773; EC 3.2.2.-, 4.2.99.18]
MAA_04759: endonuclease III [K10773; EC 3.2.2.-, 4.2.99.18]
MAA_00665: Uracil-DNA glycosylase, active site protein [K03648; EC 3.2.2.27]
MAA_00480: A/G-specific adenine DNA glycosylase [K03575; EC 3.2.2.31]
MAA_00707: DNA glycosylase, G/T mismatch [K20813; EC 3.2.2.29]
MAA_00232: apurinic/apyrimidinic endonuclease-like protein [K10771; EC 3.1.11.2]
MAA_05467: polynucleotide kinase 3 phosphatase [K08073; EC 3.1.3.32, 2.7.1.78]
MAA_06538: tyrosyl-DNA phosphodiesterase [K10862; EC 3.1.4.-]
MAA_06190: polymerase 2 ADP-ribosyltransferase 2 [K28005; EC 2.4.2.30]
MAA_07304: DEAD/DEAH box helicase [K10863; EC 3.6.1.70, 3.6.1.71, 3.6.1.72]
MAA_03468: DNA polymerase gamma [K02332; EC 2.7.7.7]
MAA_09459: DNA polymerase family [K02327; EC 2.7.7.7]
MAA_00130: DNA polymerase delta subunit 2 [K02328]
MAA_02724: DNA polymerase subunit Cdc27 [K03504]
MAA_02554: DNA polymerase delta subunit [K03505]
MAA_04664: DNA polymerase epsilon, catalytic subunit [K02324; EC 2.7.7.7]
MAA_04417: DNA polymerase alpha/epsilon, subunit [K02325; EC 2.7.7.7]
MAA_03890: DNA polymerase epsilon subunit [K02326; EC 2.7.7.7]
MAA_01155: Histone-fold protein [K03506; EC 2.7.7.7]
MAA_03917: Proliferating cell nuclear antigen, PCNA [K04802]
MAA_07632: replication factor C, subunit 1-like protein [K10754]
